Organism: Corynespora cassiicola Philippines. Proteins placed by automatic annotation (unreviewed entries).

Sub-pathway: 2-hydroxy-3-oxobutyl phosphate from D-ribulose 5-phosphate
Step 1 of 1: 3,4-dihydroxy-2-butanone-4-phosphate synthase (EC 4.1.99.12). Genes: BS50DRAFT_505214 (A0A2T2N653)
  D-ribulose 5-phosphate = (2S)-2-hydroxy-3-oxobutyl phosphate + formate + H(+) [RHEA:18457]

Sub-pathway: riboflavin from 2-hydroxy-3-oxobutyl phosphate and 5-amino-6-(D-ribitylamino)uracil
Step 1 of 2: 6,7-dimethyl-8-ribityllumazine synthase (EC 2.5.1.78). Genes: BS50DRAFT_575387 (A0A2T2NIT9)
  (2S)-2-hydroxy-3-oxobutyl phosphate + 5-amino-6-(D-ribitylamino)uracil = 6,7-dimethyl-8-(1-D-ribityl)lumazine + phosphate + 2 H2O + H(+) [RHEA:26152]

Pathway: riboflavin biosynthesis (cofactor biosynthesis) in Corynespora cassiicola Philippines.
